Prephenate biosynthesis in Pseudomonas simiae

Class: Metabolic intermediate biosynthesis. Proteins placed by automatic annotation (unreviewed entries).

Sub-pathway: prephenate from chorismate
Step 1 of 1: chorismate mutase (EC 5.4.99.5). Genes: PS417_01650 (A0A1N7TX21)
  chorismate = prephenate [RHEA:13897]
Step 1 of 1: chorismate mutase (EC 5.4.99.5); prephenate dehydratase (EC 4.2.1.51). Genes: PS417_08125 (A0A1N7TXD3)
  chorismate = prephenate [RHEA:13897]
  prephenate + H(+) = 3-phenylpyruvate + CO2 + H2O [RHEA:21648]
